3-deoxy-D-manno-octulosonate biosynthesis in Bacteroides pyogenes

Class: Carbohydrate biosynthesis. Proteins placed by automatic annotation (unreviewed entries).

Sub-pathway: 3-deoxy-D-manno-octulosonate from D-ribulose 5-phosphate
Step 2 of 3: 3-deoxy-8-phosphooctulonate synthase (EC 2.5.1.55). Genes: kdsA (FNJ60_10010, A0A5D3EBQ4)
  D-arabinose 5-phosphate + phosphoenolpyruvate + H2O = 3-deoxy-alpha-D-manno-2-octulosonate-8-phosphate + phosphate [RHEA:14053]
